Tetrahydrofolate biosynthesis in Cephalotus follicularis

Class: Cofactor biosynthesis. Proteins placed by automatic annotation (unreviewed entries).

Sub-pathway: 2-amino-4-hydroxy-6-hydroxymethyl-7,8-dihydropteridine diphosphate from 7,8-dihydroneopterin triphosphate
Step 3 of 4: dihydroneopterin aldolase (EC 4.1.2.25). Genes: CFOL_v3_07402 (A0A1Q3B7R0)
  7,8-dihydroneopterin = 6-hydroxymethyl-7,8-dihydropterin + glycolaldehyde [RHEA:10540]

Sub-pathway: 4-aminobenzoate from chorismate
Step 1 of 2: aminodeoxychorismate synthase (EC 2.6.1.85). Genes: CFOL_v3_13482 (A0A1Q3BQK7)
  chorismate + L-glutamine = 4-amino-4-deoxychorismate + L-glutamate [RHEA:11672]

Sub-pathway: 7,8-dihydrofolate from 2-amino-4-hydroxy-6-hydroxymethyl-7,8-dihydropteridine diphosphate and 4-aminobenzoate
Step 1 of 2: dihydropteroate synthase (EC 2.5.1.15); 2-amino-4-hydroxy-6-hydroxymethyldihydropteridine diphosphokinase (EC 2.7.6.3). Genes: CFOL_v3_22224 (A0A1Q3CEU9), CFOL_v3_35424 (A0A1Q3DHR4)
  (7,8-dihydropterin-6-yl)methyl diphosphate + 4-aminobenzoate = 7,8-dihydropteroate + diphosphate [RHEA:19949]
  6-hydroxymethyl-7,8-dihydropterin + ATP = (7,8-dihydropterin-6-yl)methyl diphosphate + AMP + H(+) [RHEA:11412]

Sub-pathway: 5,6,7,8-tetrahydrofolate from 7,8-dihydrofolate
Step 1 of 1: dihydrofolate reductase (EC 1.5.1.3); thymidylate synthase (EC 2.1.1.45). Genes: CFOL_v3_05061 (A0A1Q3B0Y6)
  (6S)-5,6,7,8-tetrahydrofolate + NADP(+) = 7,8-dihydrofolate + NADPH + H(+) [RHEA:15009]
  dUMP + (6R)-5,10-methylene-5,6,7,8-tetrahydrofolate = 7,8-dihydrofolate + dTMP [RHEA:12104]
